Vesicle trafficking > endocytic trafficking > ubiquitylated cargo adaptation > cargo deubiquitination > deubiquitinase recruiting protein (BRO1)
Carpinus fangiana, MapMan bin assignment (PLAZA 5.0)

Identifier: 22.4.3.2.2
Parent bin: Vesicle trafficking > endocytic trafficking > ubiquitylated cargo adaptation > cargo deubiquitination

Genes assigned to this bin (1):
- Cfa015793
